DMP1
Organism: Callithrix jacchus

Receptors in cell-cell communication lists:
CD44: listed by ConnectomeDB2025; inferred from the human pair; PMID 11825898
ITGAV: listed by ConnectomeDB2025; inferred from the human pair; PMID 21642437
ITGB3: listed by ConnectomeDB2025; inferred from the human pair; PMID 21642437